Entner-Doudoroff pathway in Rhodomicrobium vannielii ATCC 17100

Class: Carbohydrate metabolism. Proteins placed by automatic annotation (unreviewed entries).

Member: phosphogluconate dehydratase (EC 4.2.1.12). Genes: edd (Rvan_3107, E3I0Y6)
  6-phospho-D-gluconate = 2-dehydro-3-deoxy-6-phospho-D-gluconate + H2O [RHEA:17277]
